# Carbon fixation pathways in prokaryotes - Salinivibrio kushneri
KEGG pathway sks00720
Organism: Salinivibrio kushneri (Prokaryotes > Bacteria > other Gammaproteobacteria > Salinivibrio)
Derived from the reference map by orthology, which does not show that the pathway is active here.
Class: Metabolism > Energy metabolism

Phosphate acetyltransferase-acetate kinase pathway, acetyl-CoA => acetate (module M00579, complete in this genome)
1) Acetyl-CoA <=> Acetyl phosphate. Acetyl-CoA + Orthophosphate <=> CoA + Acetyl phosphate (R00230, EC 2.3.1.8). Catalysed by phosphate acetyltransferase: FCN78_14620; phosphate acetyltransferase: FCN78_04165.
2) Acetyl phosphate <=> Acetate. ATP + Acetate <=> ADP + Acetyl phosphate (R00315, EC 2.7.2.1). Catalysed by acetate kinase: FCN78_04170, FCN78_14200, FCN78_14615.

Reductive citrate cycle (Arnon-Buchanan cycle) (module M00173, partly present)
1) Acetyl-CoA => Pyruvate. Reaction R01196 or R10866. No gene is listed for this step.
2) Pyruvate => Phosphoenolpyruvate. Reaction R00199 or R00206. No gene is listed for this step.
3) Phosphoenolpyruvate => Oxaloacetate. Orthophosphate + Oxaloacetate <=> H2O + Phosphoenolpyruvate + CO2 (R00345, EC 4.1.1.31). Catalysed by phosphoenolpyruvate carboxylase: FCN78_01170.
4) Oxaloacetate => (S)-Malate. (S)-Malate + NAD+ <=> Oxaloacetate + NADH + H+ (R00342, EC 1.1.1.37). Catalysed by malate dehydrogenase: mdh (FCN78_11475).
5) (S)-Malate <=> Fumarate. (S)-Malate <=> Fumarate + H2O (R01082, EC 4.2.1.2). Catalysed by fumarate hydratase, class I: FCN78_07355; fumarate hydratase, class II: FCN78_15160.
6) Fumarate <=> Succinate. Quinone + Succinate <=> Hydroquinone + Fumarate (R02164, EC 1.3.5.1). Catalysed by succinate dehydrogenase flavoprotein subunit: sdhA (FCN78_04710); succinate dehydrogenase iron-sulfur subunit: FCN78_04715; succinate dehydrogenase cytochrome b subunit: sdhC (FCN78_04700); succinate dehydrogenase membrane anchor subunit: sdhD (FCN78_04705); succinate dehydrogenase flavoprotein subunit: frdA (FCN78_11875); succinate dehydrogenase iron-sulfur subunit: FCN78_11880; succinate dehydrogenase subunit C: frdC (FCN78_11885); succinate dehydrogenase subunit D: frdD (FCN78_11890).
7) Succinate => Succinyl-CoA. ATP + Succinate + CoA <=> ADP + Orthophosphate + Succinyl-CoA (R00405, EC 6.2.1.5). Catalysed by succinyl-CoA synthetase alpha subunit: sucD (FCN78_04735); succinyl-CoA synthetase beta subunit: sucC (FCN78_04730).
8) Succinyl-CoA => 2-Oxoglutarate. Reaction R01197. No gene is listed for this step.
9) 2-Oxoglutarate => Isocitrate. Isocitrate + NADP+ <=> 2-Oxoglutarate + CO2 + NADPH + H+ (R00267, EC 1.1.1.42). Catalysed by isocitrate dehydrogenase: FCN78_09015.
10) Isocitrate => cis-Aconitate. Isocitrate <=> cis-Aconitate + H2O (R01900, EC 4.2.1.3). Catalysed by aconitate hydratase: acnA (FCN78_15130); aconitate hydratase 2 / 2-methylisocitrate dehydratase: acnB (FCN78_02250).
11) cis-Aconitate => Citrate. Citrate <=> cis-Aconitate + H2O (R01325, EC 4.2.1.3). Catalysed by aconitate hydratase: acnA; aconitate hydratase 2 / 2-methylisocitrate dehydratase: acnB.
12) Citrate => (3S)-Citryl-CoA. Reaction R01322. No gene is listed for this step.
13) (3S)-Citryl-CoA => Oxaloacetate + Acetyl-CoA. Reaction R00354. No gene is listed for this step.

Further reactions
  Acetyl-CoA => Malonyl-CoA. ATP + Acetyl-CoA + HCO3- <=> ADP + Orthophosphate + Malonyl-CoA (R00742, EC 6.4.1.2). Catalysed by acetyl-CoA carboxylase, biotin carboxylase subunit: accC (FCN78_12140); acetyl-CoA carboxylase carboxyl transferase subunit alpha: accA (FCN78_03330); acetyl-CoA carboxylase carboxyl transferase subunit beta: FCN78_09505; acetyl-CoA carboxylase biotin carboxyl carrier protein: FCN78_12135.
  Acetoacetyl-CoA => Acetyl-CoA. 2 Acetyl-CoA <=> CoA + Acetoacetyl-CoA (R00238, EC 2.3.1.9). Catalysed by acetyl-CoA C-acetyltransferase: FCN78_03130.
  Formate + Tetrahydrofolate => 10-Formyltetrahydrofolate. Tetrahydrofolate + Formate + ATP <=> ADP + Orthophosphate + 10-Formyltetrahydrofolate (R00943, EC 6.3.4.3). Catalysed by formate--tetrahydrofolate ligase: FCN78_06365.
  10-Formyltetrahydrofolate => 5,10-Methenyltetrahydrofolate. 5,10-Methenyltetrahydrofolate + H2O <=> 10-Formyltetrahydrofolate + H+ (R01655, EC 3.5.4.9). Catalysed by methylenetetrahydrofolate dehydrogenase (NADP+) / methenyltetrahydrofolate cyclohydrolase: folD (FCN78_09455).
  5,10-Methenyltetrahydrofolate => 5,10-Methylenetetrahydrofolate. 5,10-Methylenetetrahydrofolate + NADP+ <=> 5,10-Methenyltetrahydrofolate + NADPH (R01220, EC 1.5.1.5). Catalysed by methylenetetrahydrofolate dehydrogenase (NADP+) / methenyltetrahydrofolate cyclohydrolase: folD.
  5,10-Methylenetetrahydrofolate => 5-Methyltetrahydrofolate. 5-Methyltetrahydrofolate + NAD+ <=> 5,10-Methylenetetrahydrofolate + NADH + H+ (R07168, EC 1.5.1.54). Catalysed by methylenetetrahydrofolate reductase (NADH): metF (FCN78_01155).
  Acetate => Acetyl-CoA. ATP + Acetate + CoA <=> AMP + Diphosphate + Acetyl-CoA (R00235, EC 6.2.1.1). Catalysed by acetyl-CoA synthetase: acs (FCN78_12125).

Modules complete in this genome
  Phosphate acetyltransferase-acetate kinase pathway, acetyl-CoA => acetate (M00579)
